# Glyoxylate and dicarboxylate metabolism - Listeria grayi
KEGG pathway lgz00630
Organism: Listeria grayi (Prokaryotes > Bacteria > Bacilli > Listeria)
The steps and any description are KEGG's general ones. This genome's genes are matched to them by orthology.
Class: Metabolism > Carbohydrate metabolism

Reactions
  Hydrogen peroxide => Oxygen. 2 Hydrogen peroxide <=> Oxygen + 2 H2O (R00009, EC 1.11.1.6). Catalysed by catalase: katA (NCTC10812_02768).
  Glycine => L-Serine. 5,10-Methylenetetrahydrofolate + Glycine + H2O <=> Tetrahydrofolate + L-Serine (R00945, EC 2.1.2.1). Catalysed by glycine hydroxymethyltransferase: glyA (NCTC10812_02533).
  Glycine => Ammonia. Glycine + Tetrahydrofolate + NAD+ <=> 5,10-Methylenetetrahydrofolate + Ammonia + CO2 + NADH + H+ (R01221, EC 1.4.1.27). Catalysed by glycine cleavage system P protein (glycine dehydrogenase) subunit 1: gcvPA (NCTC10812_01289); glycine cleavage system P protein (glycine dehydrogenase) subunit 2: gcvPB (NCTC10812_01290); dihydrolipoyl dehydrogenase: lpd (NCTC10812_01309), pdhD (NCTC10812_01831); glycine cleavage system T protein (aminomethyltransferase): gcvT (NCTC10812_01288); glycine cleavage system H protein: gcvH (NCTC10812_02399).
  Acetyl-CoA + Oxaloacetate <=> Citrate. Citrate + CoA <=> Acetyl-CoA + H2O + Oxaloacetate (R00351, EC 2.3.3.1, 2.3.3.5). Catalysed by citrate synthase: citZ (NCTC10812_01557).
  Citrate <=> cis-Aconitate. Citrate <=> cis-Aconitate + H2O (R01325, EC 4.2.1.3). Catalysed by aconitate hydratase: citB (NCTC10812_01648).
  cis-Aconitate <=> Isocitrate. Isocitrate <=> cis-Aconitate + H2O (R01900, EC 4.2.1.3). Catalysed by aconitate hydratase: citB.
  Glycolaldehyde <=> Glycolate. Glycolaldehyde + NAD+ + H2O <=> Glycolate + NADH + H+ (R01333, EC 1.2.1.21). Catalysed by lactaldehyde dehydrogenase / glycolaldehyde dehydrogenase: aldA_2 (NCTC10812_00638).
  L-Glutamate => L-Glutamine. ATP + L-Glutamate + Ammonia <=> ADP + Orthophosphate + L-Glutamine (R00253, EC 6.3.1.2). Catalysed by glutamine synthetase: glnA (NCTC10812_01666).
  D-Glycerate => 2-Phospho-D-glycerate. D-Glycerate + ATP <=> 2-Phospho-D-glycerate + ADP (R08572, EC 2.7.1.165). Catalysed by glycerate 2-kinase: glxK (NCTC10812_02366).
  Acetate => Acetyl-CoA. ATP + Acetate + CoA <=> AMP + Diphosphate + Acetyl-CoA (R00235, EC 6.2.1.1). Catalysed by acetyl-CoA synthetase: bclA (NCTC10812_02733).
  4-Hydroxy-2-oxoglutarate <=> Pyruvate + Glyoxylate (R00470, EC 4.1.3.42). Catalysed by 2-dehydro-3-deoxyphosphogluconate aldolase / (4S)-4-hydroxy-2-oxoglutarate aldolase: dgoA (NCTC10812_00485).
  Ethylene glycol <=> Glycolaldehyde. Ethylene glycol + NAD+ <=> Glycolaldehyde + NADH + H+ (R01781, EC 1.1.1.77). Catalysed by lactaldehyde reductase: fucO (NCTC10812_00426).

Modules complete in this genome
  Glycine cleavage system (M00621)
